Urate degradation in Histidinibacterium lentulum

Class: Purine metabolism. Proteins placed by automatic annotation (unreviewed entries).

Other members. Genes: puuE (EAT49_10890, A0A3N2R0X8)
